Nutrient uptake > nitrogen assimilation > nitrate uptake system > regulatory factor (NRT3)
Ceratophyllum demersum, MapMan bin assignment (PLAZA 5.0)

Identifier: 25.1.2.6
Parent bin: Nutrient uptake > nitrogen assimilation > nitrate uptake system

Genes assigned to this bin (3):
- CDE02G0488
- CDE06G1658
- CDE09G0362
